Organism: Solanum lycopersicum
Source: MapMan bin assignment (PLAZA 5.0)

Genes assigned to this bin (1):
- LOC101265538 (outer envelope pore protein 21B, chloroplastic)

MapMan bin: Solute transport > porins > outer membrane porin (OEP21)
Identifier: 24.4.2
Parent bin: Solute transport > porins
